Phospholipid metabolism in Salmonella enterica subsp. enterica serovar Typhimurium str. SL1344

Class: Lipid metabolism. Proteins placed by automatic annotation (unreviewed entries).

Member: phosphate acyltransferase (EC 2.3.1.274). Genes: plsX (SL1344_1129, A0A0H3NC46)
  a fatty acyl-[ACP] + phosphate = an acyl phosphate + holo-[ACP] [RHEA:42292]
Member: glycerol-3-phosphate acyltransferase (acyl-[acyl-carrier-protein]-transferring) (EC 2.3.1.n5); glycerol-3-phosphate 1-O-acyltransferase (EC 2.3.1.15). Genes: ygiH (SL1344_3180, A0A0H3NI24)
  a fatty acyl-[ACP] + sn-glycerol 3-phosphate = a 1-acyl-sn-glycero-3-phosphate + holo-[ACP] [RHEA:42300]
  sn-glycerol 3-phosphate + an acyl-CoA = a 1-acyl-sn-glycero-3-phosphate + CoA [RHEA:15325]
